Protein biosynthesis > translation initiation > Pre-Initiation Complex (PIC) module > eIF3 mRNA-to-PIC binding complex > component eIF3j
Trochodendron aralioides, MapMan bin assignment (PLAZA 5.0)

Identifier: 17.4.1.3.10
Parent bin: Protein biosynthesis > translation initiation > Pre-Initiation Complex (PIC) module > eIF3 mRNA-to-PIC binding complex

Genes assigned to this bin (3):
- TAR371G0008
- TAR374G0282
- TAR622G0065
